Glycine biosynthesis in Aquabacterium commune

Class: Amino-acid biosynthesis. Proteins placed by automatic annotation (unreviewed entries).

Sub-pathway: glycine from L-serine
Step 1 of 1: glycine hydroxymethyltransferase (EC 2.1.2.1). Genes: glyA (EV672_102341, A0A4R6RHM7)
  (6R)-5,10-methylene-5,6,7,8-tetrahydrofolate + glycine + H2O = (6S)-5,6,7,8-tetrahydrofolate + L-serine [RHEA:15481]
